Tetrahydrofolate interconversion in Caballeronia hypogeia

Class: One-carbon metabolism. Proteins placed by automatic annotation (unreviewed entries).

Member: glycine hydroxymethyltransferase (EC 2.1.2.1). Genes: glyA (AWB79_01000, A0A157ZJ64), glyA (AWB79_03547, A0A158BEC0)
  (6R)-5,10-methylene-5,6,7,8-tetrahydrofolate + glycine + H2O = (6S)-5,6,7,8-tetrahydrofolate + L-serine [RHEA:15481]
Member: methylenetetrahydrofolate reductase (NADH) (EC 1.5.1.54); methylenetetrahydrofolate reductase [NAD(P)H] (EC 1.5.1.20). Genes: AWB79_06873 (A0A158DE44)
  (6S)-5-methyl-5,6,7,8-tetrahydrofolate + NAD(+) = (6R)-5,10-methylene-5,6,7,8-tetrahydrofolate + NADH + H(+) [RHEA:19821]
Member: methenyltetrahydrofolate cyclohydrolase (EC 3.5.4.9); methylenetetrahydrofolate dehydrogenase (NADP(+)) (EC 1.5.1.5). Genes: folD (AWB79_01340, A0A157ZTG6)
  (6R)-5,10-methenyltetrahydrofolate + H2O = (6R)-10-formyltetrahydrofolate + H(+) [RHEA:23700]
  (6R)-5,10-methylene-5,6,7,8-tetrahydrofolate + NADP(+) = (6R)-5,10-methenyltetrahydrofolate + NADPH [RHEA:22812]
